Alternate Carbon Metabolism in Shewanella amazonensis SB2B
Subsystem of EMBL GEMs Shewanella amazonensis SB2B, a genome-scale metabolic model of Shewanella amazonensis SB2B. It holds 76 reactions and 63 genes.
The model file names no subsystems; reactions are grouped by the subsystem or pathway that their identifiers have in BiGG, VMH, KEGG or MetaCyc, so a group may be only a fragment of its pathway.

1. Arabinose-5-phosphate isomerase (A5PISO), EC 5.3.1.13
   D-Ribulose 5-phosphate ⇌ D-Arabinose 5-phosphate  (cytosol)
   Genes: WP_011761190.1

2. N-acetylmuramate 6-phosphate hydrolase (ACM6PH), EC 4.2.1.126
   N-acetylmuramate 6-phosphate + H2O → N-Acetyl-D-glucosamine 6-phosphate + D-Lactate  (cytosol)

3. N-acetylglucosamine-6-phosphate deacetylase (AGDC), EC 3.5.1.25
   N-Acetyl-D-glucosamine 6-phosphate + H2O → Acetate + D-Glucosamine 6-phosphate  (cytosol)
   Genes: WP_011758151.1 or WP_011759062.1

4. Glucosamine-6-phosphate deaminase (G6PDA), EC 3.5.99.6
   D-Glucosamine 6-phosphate + H2O → D-Fructose 6-phosphate + Ammonium  (cytosol)
   Genes: WP_011759312.1

5. Mannose-6-phosphate isomerase (MAN6PI), EC 5.3.1.8
   D-Mannose 6-phosphate ⇌ D-Fructose 6-phosphate  (cytosol)
   Genes: WP_011760448.1

6. N-acetylmannosamine 6-phosphate epimerase (AMANAPEr), EC 5.1.3.9
   N-Acetyl-D-mannosamine 6-phosphate ⇌ N-Acetyl-D-glucosamine 6-phosphate  (cytosol)

7. N-Acetylneuraminate lyase (ACNML), EC 4.1.3.3
   N-Acetylneuraminate → N-Acetyl-D-mannosamine + Pyruvate  (cytosol)

8. N-acetyl-D-mannosamine kinase (AMANK), EC 2.7.1.60
   N-Acetyl-D-mannosamine + ATP → N-Acetyl-D-mannosamine 6-phosphate + ADP + H+  (cytosol)

9. Methylisocitrate lyase (MCITL2), EC 4.1.3.30
   Methylisocitrate ⇌ Pyruvate + Succinate  (cytosol)
   Genes: WP_011761401.1

10. Alcohol dehydrogenase (glycerol) (ALCD19), EC 1.1.1.72
   D-Glyceraldehyde + H+ + NADH ⇌ Glycerol + NAD+  (cytosol)
   Genes: WP_011758127.1

11. Glycerol kinase (GLYK), EC 2.7.1.30
   ATP + Glycerol → ADP + Glycerol 3-phosphate + H+  (cytosol)
   Genes: WP_011758462.1

12. Glycerol-3-phosphate dehydrogenase (NADP) (G3PD2), EC 1.1.1.94
   Glycerol 3-phosphate + NADP+ ⇌ Dihydroxyacetone phosphate + H+ + NADPH  (cytosol)
   Genes: WP_011758186.1

13. Alkaline phosphatase (ALKP), EC 3.1.3.2
   Dihydroxyacetone phosphate + H2O → Dihydroxyacetone + Phosphate  (cytosol)
   Genes: WP_011758622.1 or WP_011758691.1

14. Aldehyde dehydrogenase (propanal, NADP) (ALDD3y)
   H2O + NADP+ + Propanal → 2 H+ + NADPH + Propionate (n-C3:0)  (cytosol)
   Genes: WP_011761542.1

15. Acetate-CoA ligase (ADP-forming) (ACCOAL), EC 6.2.1.13
   ATP + CoA + Propionate (n-C3:0) → ADP + Phosphate + Propanoyl-CoA  (cytosol)
   Genes: WP_011760192.1

16. 2-methylcitrate synthase (MCITS), EC 2.3.3.5
   H2O + Oxaloacetate + Propanoyl-CoA → 2-Methylcitrate + CoA + H+  (cytosol)
   Genes: WP_011761402.1

17. 2-methylcitrate dehydratase (MCITD), EC 4.2.1.79
   2-Methylcitrate → Cis-2-Methylaconitate + H2O  (cytosol)

18. 2-methylisocitrate dehydratase (MICITDr), EC 4.2.1.99
   Cis-2-Methylaconitate + H2O ⇌ Methylisocitrate  (cytosol)
   Genes: WP_011758503.1 or WP_011761403.1

19. Phosphate acetyltransferase (PTA2), EC 2.3.1.8
   Phosphate + Propanoyl-CoA → CoA + Propanoyl phosphate  (cytosol)
   Genes: WP_011759609.1

20. Propionate kinase (PPAKr), EC 2.7.2.15
   ADP + Propanoyl phosphate ⇌ ATP + Propionate (n-C3:0)  (cytosol)

21. Allantoate amidohydrolase (ALLTAMH), EC 3.5.3.9
   Allantoate + 2 H+ + 2 H2O → CO2 + 2 Ammonium + (-)-Ureidoglycolate  (cytosol)

22. L-fucose isomerase (ARABDI), EC 5.3.1.3
   D Arabinose ⇌ D-Ribulose  (cytosol)
   Genes: WP_011759161.1

23. 3,5-cyclic-nucleotide phosphodiesterase (CDGUNPD)
   H2O + Cyclic diguanosine monophosphate → H+ + 5-Phosphoguanylyl(3->5)guanosine  (cytosol)
   Genes: WP_011758259.1 or WP_011758499.1 or WP_011759081.1 or WP_011759654.1 or WP_011759902.1 or WP_011761058.1 or WP_011761405.1

24. Cytidine hydrolase (CYTDH), EC 3.2.2.8
   Cytidine + H2O → Cytosine + D-Ribose  (cytosol)

25. Ribokinase (RBK), EC 2.7.1.15
   ATP + D-Ribose → ADP + H+ + Alpha-D-Ribose 5-phosphate  (cytosol)
   Genes: WP_011761624.1

26. Phosphopentomutase (PPM), EC 5.4.2, 5.4.2.2, 5.4.2.7
   Alpha-D-Ribose 1-phosphate ⇌ Alpha-D-Ribose 5-phosphate  (cytosol)
   Genes: WP_011759091.1 or WP_011759305.1

27. Diacetylchitobiose-6-phosphate hydrolase (DC6PH)
   Diacetylchitobiose-6-phosphate + H2O → N-Acetyl-D-glucosamine + N-Acetyl-D-glucosamine 6-phosphate  (cytosol)

28. Fatty acid oxidation (Butanoyl-CoA ) (FAO4)
   Butanoyl-CoA + FAD + H2O + NAD+ → Acetoacetyl-CoA + FADH2 + H+ + NADH  (cytosol)
   Genes: WP_011758155.1 and WP_011759983.1

29. Formyl-CoA Transferase (FORCT), EC 2.8.3.16
   Formyl-CoA + Oxalate ⇌ Formate + Oxalyl-CoA  (cytosol)
   Genes: WP_011761407.1

30. Fructose-1-phosphate kinase (FRUK), EC 2.7.1.56
   ATP + D-Fructose 1-phosphate → ADP + D-Fructose 1,6-bisphosphate + H+  (cytosol)

31. Glycerol-2-phosphate phosphatase (G2PP), EC 3.1.3.19
   Glycerol 2-phosphate + H2O → Glycerol + Phosphate  (cytosol)
   Genes: WP_011759405.1

32. Aldose-1-epimerase (GALM2pp), EC 5.1.3.3
   Beta D-Galactose → D-Galactose  (periplasm)
   Genes: WP_011758655.1

33. A-galactosidase (melibiose) (GALS3), EC 3.2.1.22
   H2O + Melibiose → D-Galactose + D-Glucose  (cytosol)
   Genes: WP_011758279.1

34. Galactokinase (GALKr), EC 2.7.1.6
   ATP + D-Galactose ⇌ ADP + Alpha-D-Galactose 1-phosphate + H+  (cytosol)
   Genes: WP_011758656.1

35. UDPglucose--hexose-1-phosphate uridylyltransferase (UGLT), EC 2.7.7.12
   Alpha-D-Galactose 1-phosphate + UDPglucose ⇌ D-Glucose 1-phosphate + UDPgalactose  (cytosol)

36. Phosphoglucomutase (PGMT), EC 5.4.2.5
   D-Glucose 1-phosphate ⇌ D-Glucose 6-phosphate  (cytosol)
   Genes: WP_011758502.1 or WP_011759820.1

37. UDPglucose 4-epimerase (UDPG4E), EC 5.1.3.2
   UDPglucose ⇌ UDPgalactose  (cytosol)
   Genes: WP_011759603.1 or WP_011760337.1 or WP_011760362.1

38. Hexokinase (D-mannose:ATP) (HEX4), EC 2.7.1.7
   ATP + D-Mannose → ADP + H+ + D-Mannose 6-phosphate  (cytosol)

39. Phosphomannomutase (PMANM), EC 5.4.2.8
   D-Mannose 1-phosphate ⇌ D-Mannose 6-phosphate  (cytosol)
   Genes: WP_011759305.1 or WP_011760448.1

40. Hydroxypyruvate isomerase (HPYRI), EC 5.3.1.22
   Hydroxypyruvate ⇌ 2-Hydroxy-3-oxopropanoate  (cytosol)

41. Tartronate semialdehyde reductase (TRSARr), EC 1.1.1.60
   2-Hydroxy-3-oxopropanoate + H+ + NADH ⇌ (R)-Glycerate + NAD+  (cytosol)
   Genes: WP_011760088.1

42. Hydroxypyruvate reductase (NADH) (HPYRRx), EC 1.1.1.81
   H+ + Hydroxypyruvate + NADH → (R)-Glycerate + NAD+  (cytosol)
   Genes: WP_011760919.1

43. Acetyl-CoA:hexanoate-CoA transferase (HXCT), EC 2.8.3.8
   Acetyl-CoA + Hexanoate (n-C6:0) → Acetate + Hexanoyl-CoA (n-C6:0CoA)  (cytosol)

44. Ketoinositol reductase (INOSR)
   Myo-Inositol + NADP+ ⇌ H+ + NADPH + 2-Inosose  (cytosol)
   Genes: WP_011759310.1

45. B-galactosidase (LACZpp), EC 3.2.1.23
   H2O + Lactose → D-Galactose + D-Glucose  (periplasm)
   Genes: WP_011759519.1

46. Lactaldehyde dehydrogenase (LCADi), EC 1.2.1.22
   H2O + L-Lactaldehyde + NAD+ → 2 H+ + L-Lactate + NADH  (cytosol)
   Genes: WP_011759807.1 or WP_011761542.1

47. Lacaldehyde reductase (S-propane-1,2-diol forming) (LCARS), EC 1.1.1.77
   H+ + L-Lactaldehyde + NADH ⇌ (S)-Propane-1,2-diol + NAD+  (cytosol)
   Genes: WP_011759754.1

48. Maltose trehalose isomerase (MTI), EC 5.4.99.16
   Trehalose ⇌ Maltose  (cytosol)
   Genes: WP_011759774.1

49. Amylomaltase (maltotriose) (AMALT1), EC 2.4.1.25
   Maltose + Maltotriose → D-Glucose + Maltotetraose  (cytosol)
   Genes: WP_011760565.1

50. Amylomaltase (maltotetraose) (AMALT2), EC 2.4.1.25
   Maltose + Maltotetraose → D-Glucose + Maltopentaose  (cytosol)
   Genes: WP_011760565.1

51. Amylomaltase (maltopentaose) (AMALT3), EC 2.4.1.25
   Maltose + Maltopentaose → D-Glucose + Maltohexaose  (cytosol)
   Genes: WP_011760565.1

52. Amylomaltase (maltohexaose) (AMALT4), EC 2.4.1.25
   Maltose + Maltohexaose → D-Glucose + Maltoheptaose  (cytosol)
   Genes: WP_011760565.1

53. Maltodextrin glucosidase (maltoheptaose) (MLTG5), EC 3.2.1.20
   H2O + Maltoheptaose → D-Glucose + Maltohexaose  (cytosol)
   Genes: WP_011758279.1 or WP_011759776.1

54. Maltodextrin glucosidase (maltohexaose) (MLTG4), EC 3.2.1.20
   H2O + Maltohexaose → D-Glucose + Maltopentaose  (cytosol)
   Genes: WP_011758279.1 or WP_011759776.1

55. Maltodextrin glucosidase (maltopentaose) (MLTG3), EC 3.2.1.74
   H2O + Maltopentaose → D-Glucose + Maltotetraose  (cytosol)
   Genes: WP_011758279.1 or WP_011759776.1

56. Maltodextrin glucosidase (maltotetraose) (MLTG2)
   H2O + Maltotetraose → D-Glucose + Maltotriose  (cytosol)
   Genes: WP_011758279.1 or WP_011759776.1

57. Maltodextrin glucosidase (maltotriose) (MLTG1), EC 3.2.1.20
   H2O + Maltotriose → D-Glucose + Maltose  (cytosol)
   Genes: WP_011758279.1 or WP_011759776.1

58. 2-Oxobutanoate formate lyase (OBTFL), EC 2.3.1.54
   2-Oxobutanoate + CoA → Formate + Propanoyl-CoA  (cytosol)
   Genes: WP_011759613.1 or (WP_011759612.1 and WP_011759613.1)

59. Phosphoglycolate phosphatase (PGLYCP), EC 3.1.3.18
   2-Phosphoglycolate + H2O → Glycolate + Phosphate  (cytosol)
   Genes: WP_011758502.1 or WP_011760100.1 or WP_011761468.1

60. Phosphopentomutase 2 (deoxyribose) (PPM2), EC 5.4.2.7
   2-Deoxy-D-ribose 1-phosphate ⇌ 2-Deoxy-D-ribose 5-phosphate  (cytosol)
   Genes: WP_011759091.1

61. Deoxyribose-phosphate aldolase (DRPA), EC 4.1.2.4
   2-Deoxy-D-ribose 5-phosphate → Acetaldehyde + Glyceraldehyde 3-phosphate  (cytosol)
   Genes: WP_011759089.1

62. Aldehyde dehydrogenase (acetaldehyde, NAD) (ALDD2x), EC 1.2.1.5
   Acetaldehyde + H2O + NAD+ → Acetate + 2 H+ + NADH  (cytosol)
   Genes: WP_011759644.1 or WP_011761542.1

63. Aldehyde dehydrogenase (acetaldehyde, NADP) (ALDD2y), EC 1.2.1.5
   Acetaldehyde + H2O + NADP+ → Acetate + 2 H+ + NADPH  (cytosol)
   Genes: WP_011761542.1

64. Sucrose hydrolyzing enzyme (SUCR), EC 3.2.1.48
   H2O + Sucrose → D-Fructose + D-Glucose  (cytosol)
   Genes: WP_011759776.1

65. Hexokinase (D-fructose:ATP) (HEX7), EC 2.7.1.4
   ATP + D-Fructose → ADP + D-Fructose 6-phosphate + H+  (cytosol)
   Genes: WP_011758412.1 or WP_011758679.1 or WP_011760344.1

66. Trehalose-6-phosphate hydrolase (TRE6PH), EC 3.2.1.93
   H2O + Alpha,alpha'-Trehalose 6-phosphate → D-Glucose 6-phosphate + D-Glucose  (cytosol)
   Genes: WP_011759776.1

67. Alpha,alpha-trehalase (TREH), EC 3.2.1.28
   H2O + Trehalose → 2 D-Glucose  (cytosol)
   Genes: WP_011761731.1

68. UDP-N-acetyl-D-galactosamine pyrophosphohydrolase (periplasm) (UACGALPpp), EC 3.6.1.45
   H2O + UDP-N-acetyl-D-galactosamine → N-Acetyl-D-galactosamine 1-phosphate + 2 H+ + UMP  (periplasm)
   Genes: WP_011760134.1

69. UDP-N-acetyl-D-glucosamine pyrophosphohydrolase (periplasm) (UACGAMPpp), EC 3.6.1.45
   H2O + UDP-N-acetyl-D-glucosamine → N-Acetyl-D-glucosamine 1-phosphate + 2 H+ + UMP  (periplasm)
   Genes: WP_011760134.1

70. UDPgalactose pyrophosphohydrolase (UDPGALPpp), EC 3.6.1.45
   H2O + UDPgalactose → Alpha-D-Galactose 1-phosphate + 2 H+ + UMP  (periplasm)
   Genes: WP_011760134.1

71. UDPglucose pyrophosphohydrolase (UDPGPpp), EC 3.6.1.9
   H2O + UDPglucose → D-Glucose 1-phosphate + 2 H+ + UMP  (periplasm)
   Genes: WP_011760134.1

72. UDP-D-glucuronate pyrophosphohydrolase (periplasm) (UGLCURPpp)
   H2O + UDP-D-glucuronate → D-Glucuronate 1-phosphate + 2 H+ + UMP  (periplasm)
   Genes: WP_011760134.1

73. Gamma-glutamyl-gamma aminobutyric acid dehydrogenase (GGGABADr), EC 1.2.1.-
   Gamma-glutamyl-gamma-butyraldehyde + H2O + NADP+ ⇌ Gamma-glutamyl-gamma aminobutyric acid + 2 H+ + NADPH  (cytosol)

74. Gamma-glutamyl-gamma-aminobutyric acid hydrolase (GGGABAH), EC 3.5.1.94
   Gamma-glutamyl-gamma aminobutyric acid + H2O → 4-Aminobutanoate + L-Glutamate  (cytosol)
   Genes: WP_011760753.1

75. Gamma glutamyl putrescine synthase (GGPTRCS), EC 6.3.1.11
   ATP + L-Glutamate + Putrescine → ADP + Gamma-glutamyl-putrescine + H+ + Phosphate  (cytosol)
   Genes: WP_011759290.1

76. Gamma glutamyl putrescine oxidase (GGPTRCO)
   Gamma-glutamyl-putrescine + H2O + O2 → Gamma-glutamyl-gamma-butyraldehyde + Hydrogen peroxide + Ammonium  (cytosol)
   Genes: WP_011760746.1